# DNA damage response > nucleotide excision repair (NER) > transcription-coupled nucleotide excision repair (TC-NER)

Organism: Zea mays
Source: MapMan bin assignment (PLAZA 5.0)

DNA damage response > nucleotide excision repair (NER) > transcription-coupled nucleotide excision repair (TC-NER) > DNA repair protein (CSA) (1):
- LOC100275606 (uncharacterized LOC100275606)

DNA damage response > nucleotide excision repair (NER) > transcription-coupled nucleotide excision repair (TC-NER) > DNA repair protein (CSB/ERCC6) (1):
- LOC103649923 (DNA excision repair protein CSB)

DNA damage response > nucleotide excision repair (NER) > transcription-coupled nucleotide excision repair (TC-NER) > deubiquitinase (UBP12-13) (6):
- LOC100193936 (uncharacterized LOC100193936)
- LOC100194235 (uncharacterized LOC100194235)
- LOC100381748 (Ubiquitin carboxyl-terminal hydrolase 13)
- LOC100383306 (ubiquitin carboxyl-terminal hydrolase 12)
- LOC100383827 (Ubiquitin carboxyl-terminal hydrolase 13)
- LOC103651156 (ubiquitin carboxyl-terminal hydrolase 13)

DNA damage response > nucleotide excision repair (NER) > transcription-coupled nucleotide excision repair (TC-NER) > DNA repair factor (UVSSA) (2):
- LOC100278704 (uncharacterized LOC100278704)
- Zm00001eb167390

Identifier: 14.6.2
Parent bin: DNA damage response > nucleotide excision repair (NER)
Child terms with annotated genes: DNA damage response > nucleotide excision repair (NER) > transcription-coupled nucleotide excision repair (TC-NER) > DNA repair protein (CSA) (1); DNA damage response > nucleotide excision repair (NER) > transcription-coupled nucleotide excision repair (TC-NER) > DNA repair protein (CSB/ERCC6) (1); DNA damage response > nucleotide excision repair (NER) > transcription-coupled nucleotide excision repair (TC-NER) > deubiquitinase (UBP12-13) (6); DNA damage response > nucleotide excision repair (NER) > transcription-coupled nucleotide excision repair (TC-NER) > DNA repair factor (UVSSA) (2)
